Pathway: Valine, leucine and isoleucine degradation - Halopseudomonas pelagia
KEGG pathway hpeg00280
Organism: Halopseudomonas pelagia (Prokaryotes > Bacteria > other Gammaproteobacteria > Halopseudomonas)
Projected from a reference pathway through KEGG orthologs, so not all of it need apply to this organism.
Class: Metabolism > Amino acid metabolism

## Leucine degradation, leucine => acetoacetate + acetyl-CoA (module M00036, complete in this genome)
Step 1: L-Leucine <=> 4-Methyl-2-oxopentanoate. L-Leucine + 2-Oxoglutarate <=> 4-Methyl-2-oxopentanoate + L-Glutamate (R01090, EC 2.6.1.42). Catalysed by branched-chain amino acid aminotransferase: EAO82_17715.
Step 2: 4-Methyl-2-oxopentanoate + Enzyme N6-(lipoyl)lysine => [Dihydrolipoyllysine-residue (2-methylpropanoyl)transferase] S-(3-methylbutanoyl)dihydrolipoyllysine. 4-Methyl-2-oxopentanoate + Thiamin diphosphate <=> 3-Methyl-1-hydroxybutyl-ThPP + CO2 (R07601, EC 1.2.4.4). Catalysed by 2-oxoisovalerate dehydrogenase E1 component subunit alpha: pdhA (EAO82_02635); 2-oxoisovalerate dehydrogenase E1 component subunit beta: EAO82_02640. Then: 3-Methyl-1-hydroxybutyl-ThPP + Enzyme N6-(lipoyl)lysine <=> [Dihydrolipoyllysine-residue (2-methylpropanoyl)transferase] S-(3-methylbutanoyl)dihydrolipoyllysine + Thiamin diphosphate (R07602, EC 1.2.4.4). Catalysed by 2-oxoisovalerate dehydrogenase E1 component subunit alpha: pdhA; 2-oxoisovalerate dehydrogenase E1 component subunit beta: EAO82_02640.
Step 3: [Dihydrolipoyllysine-residue (2-methylpropanoyl)transferase] S-(3-methylbutanoyl)dihydrolipoyllysine => 3-Methylbutanoyl-CoA + Enzyme N6-(dihydrolipoyl)lysine. 3-Methylbutanoyl-CoA + Enzyme N6-(dihydrolipoyl)lysine <=> CoA + [Dihydrolipoyllysine-residue (2-methylpropanoyl)transferase] S-(3-methylbutanoyl)dihydrolipoyllysine (R04097, EC 2.3.1.168). Catalysed by 2-oxoisovalerate dehydrogenase E2 component (dihydrolipoyl transacylase): EAO82_02645.
Step 4: Enzyme N6-(dihydrolipoyl)lysine => Enzyme N6-(lipoyl)lysine. Enzyme N6-(dihydrolipoyl)lysine + NAD+ <=> Enzyme N6-(lipoyl)lysine + NADH + H+ (R07618, EC 1.8.1.4). Catalysed by dihydrolipoyl dehydrogenase: lpdA (EAO82_10780).
Step 5: From the product of step 3: 3-Methylbutanoyl-CoA => 3-Methylcrotonyl-CoA. 3-Methylbutanoyl-CoA + FAD <=> 3-Methylcrotonyl-CoA + FADH2 (R04095, EC 1.3.8.4, 1.3.8.7). Catalysed by acyl-CoA dehydrogenase: EAO82_15965, EAO82_09310, EAO82_13365; isovaleryl-CoA dehydrogenase: EAO82_08965, EAO82_13380.
Step 6: 3-Methylcrotonyl-CoA => 3-Methylglutaconyl-CoA. ATP + 3-Methylcrotonyl-CoA + HCO3- <=> ADP + Orthophosphate + 3-Methylglutaconyl-CoA (R04138, EC 6.4.1.4). Catalysed by 3-methylcrotonyl-CoA carboxylase alpha subunit: EAO82_08950, EAO82_13395; 3-methylcrotonyl-CoA carboxylase beta subunit: EAO82_08960, EAO82_13385.
Step 7: 3-Methylglutaconyl-CoA <=> (S)-3-Hydroxy-3-methylglutaryl-CoA. (S)-3-Hydroxy-3-methylglutaryl-CoA <=> 3-Methylglutaconyl-CoA + H2O (R02085, EC 4.2.1.18). Catalysed by methylglutaconyl-CoA hydratase: EAO82_08955, EAO82_13390.
Step 8: (S)-3-Hydroxy-3-methylglutaryl-CoA => Acetoacetate. (S)-3-Hydroxy-3-methylglutaryl-CoA <=> Acetyl-CoA + Acetoacetate (R01360, EC 4.1.3.4). Catalysed by hydroxymethylglutaryl-CoA lyase: EAO82_08945, EAO82_13400.

## Further reactions
L-Leucine <=> 4-Methyl-2-oxopentanoate. L-Leucine + H2O + NAD+ <=> 4-Methyl-2-oxopentanoate + Ammonia + NADH + H+ (R01088, EC 1.4.1.9). Catalysed by leucine dehydrogenase: EAO82_18830.
3-Methyl-2-oxobutanoic acid + Thiamin diphosphate => 2-Methyl-1-hydroxypropyl-ThPP. 3-Methyl-2-oxobutanoic acid + Thiamin diphosphate <=> 2-Methyl-1-hydroxypropyl-ThPP + CO2 (R07599, EC 1.2.4.4). Catalysed by 2-oxoisovalerate dehydrogenase E1 component subunit alpha: pdhA; 2-oxoisovalerate dehydrogenase E1 component subunit beta: EAO82_02640.
2-Methyl-1-hydroxypropyl-ThPP + Enzyme N6-(lipoyl)lysine <=> [Dihydrolipoyllysine-residue (2-methylpropanoyl)transferase] S-(2-methylpropanoyl)dihydrolipoyllysine + Thiamin diphosphate (R07600, EC 1.2.4.4). Catalysed by 2-oxoisovalerate dehydrogenase E1 component subunit alpha: pdhA; 2-oxoisovalerate dehydrogenase E1 component subunit beta: EAO82_02640.
(S)-3-Methyl-2-oxopentanoic acid + Thiamin diphosphate => 2-Methyl-1-hydroxybutyl-ThPP. (S)-3-Methyl-2-oxopentanoic acid + Thiamin diphosphate <=> 2-Methyl-1-hydroxybutyl-ThPP + CO2 (R07603, EC 1.2.4.4). Catalysed by 2-oxoisovalerate dehydrogenase E1 component subunit alpha: pdhA; 2-oxoisovalerate dehydrogenase E1 component subunit beta: EAO82_02640.
Enzyme N6-(lipoyl)lysine + 2-Methyl-1-hydroxybutyl-ThPP => [Dihydrolipoyllysine-residue (2-methylpropanoyl)transferase] S-(2-methylbutanoyl)dihydrolipoyllysine + Thiamin diphosphate. 2-Methyl-1-hydroxybutyl-ThPP + Enzyme N6-(lipoyl)lysine <=> [Dihydrolipoyllysine-residue (2-methylpropanoyl)transferase] S-(2-methylbutanoyl)dihydrolipoyllysine + Thiamin diphosphate (R07604, EC 1.2.4.4). Catalysed by 2-oxoisovalerate dehydrogenase E1 component subunit alpha: pdhA; 2-oxoisovalerate dehydrogenase E1 component subunit beta: EAO82_02640.
[Dihydrolipoyllysine-residue (2-methylpropanoyl)transferase] S-(2-methylbutanoyl)dihydrolipoyllysine => (S)-2-Methylbutanoyl-CoA + Enzyme N6-(dihydrolipoyl)lysine. (S)-2-Methylbutanoyl-CoA + Enzyme N6-(dihydrolipoyl)lysine <=> CoA + [Dihydrolipoyllysine-residue (2-methylpropanoyl)transferase] S-(2-methylbutanoyl)dihydrolipoyllysine (R03174, EC 2.3.1.168). Catalysed by 2-oxoisovalerate dehydrogenase E2 component (dihydrolipoyl transacylase): EAO82_02645.
(S)-2-Methylbutanoyl-CoA => 2-Methylbut-2-enoyl-CoA. (S)-2-Methylbutanoyl-CoA + Acceptor <=> 2-Methylbut-2-enoyl-CoA + Reduced acceptor (R03172, EC 1.3.8.7). Catalysed by acyl-CoA dehydrogenase: EAO82_15965, EAO82_09310, EAO82_13365.
2-Methylbut-2-enoyl-CoA => (2S,3S)-3-Hydroxy-2-methylbutanoyl-CoA. (2S,3S)-3-Hydroxy-2-methylbutanoyl-CoA <=> 2-Methylbut-2-enoyl-CoA + H2O (R04204, EC 4.2.1.17). Catalysed by 3-hydroxyacyl-CoA dehydrogenase / enoyl-CoA hydratase / 3-hydroxybutyryl-CoA epimerase: EAO82_08340, EAO82_04795; 3-hydroxyacyl-CoA dehydrogenase / enoyl-CoA hydratase / 3-hydroxybutyryl-CoA epimerase / enoyl-CoA isomerase: fadB (EAO82_14185).
(2S,3S)-3-Hydroxy-2-methylbutanoyl-CoA <=> 2-Methylacetoacetyl-CoA. (2S,3S)-3-Hydroxy-2-methylbutanoyl-CoA + NAD+ <=> 2-Methylacetoacetyl-CoA + NADH + H+ (R04203, EC 1.1.1.35). Catalysed by 3-hydroxyacyl-CoA dehydrogenase / enoyl-CoA hydratase / 3-hydroxybutyryl-CoA epimerase: EAO82_08340, EAO82_04795; 3-hydroxyacyl-CoA dehydrogenase / enoyl-CoA hydratase / 3-hydroxybutyryl-CoA epimerase / enoyl-CoA isomerase: fadB.
2-Methylacetoacetyl-CoA => Propanoyl-CoA + Acetyl-CoA. Propanoyl-CoA + Acetyl-CoA <=> CoA + 2-Methylacetoacetyl-CoA (R00927, EC 2.3.1.16). Catalysed by acetyl-CoA acyltransferase: fadA (EAO82_14180), EAO82_08010, EAO82_09280.
Acetyl-CoA <=> Acetoacetyl-CoA. 2 Acetyl-CoA <=> CoA + Acetoacetyl-CoA (R00238, EC 2.3.1.16, 2.3.1.9). Catalysed by acetyl-CoA C-acetyltransferase: EAO82_16000, EAO82_18655, EAO82_08335, EAO82_08930, EAO82_04800, EAO82_04830; acetyl-CoA acyltransferase: fadA, EAO82_08010, EAO82_09280.
[Dihydrolipoyllysine-residue (2-methylpropanoyl)transferase] S-(2-methylpropanoyl)dihydrolipoyllysine => 2-Methylpropanoyl-CoA + Enzyme N6-(dihydrolipoyl)lysine. 2-Methylpropanoyl-CoA + Enzyme N6-(dihydrolipoyl)lysine <=> CoA + [Dihydrolipoyllysine-residue (2-methylpropanoyl)transferase] S-(2-methylpropanoyl)dihydrolipoyllysine (R02662, EC 2.3.1.168). Catalysed by 2-oxoisovalerate dehydrogenase E2 component (dihydrolipoyl transacylase): EAO82_02645.
2-Methylpropanoyl-CoA => 2-Methylprop-2-enoyl-CoA. 2-Methylpropanoyl-CoA + Acceptor <=> 2-Methylprop-2-enoyl-CoA + Reduced acceptor (R02661, EC 1.3.8.7). Catalysed by acyl-CoA dehydrogenase: EAO82_15965, EAO82_09310, EAO82_13365.
2-Methylprop-2-enoyl-CoA => (S)-3-Hydroxyisobutyryl-CoA. 2-Methylprop-2-enoyl-CoA + H2O <=> (S)-3-Hydroxyisobutyryl-CoA (R04224, EC 4.2.1.17). Catalysed by 3-hydroxyacyl-CoA dehydrogenase / enoyl-CoA hydratase / 3-hydroxybutyryl-CoA epimerase: EAO82_08340, EAO82_04795; 3-hydroxyacyl-CoA dehydrogenase / enoyl-CoA hydratase / 3-hydroxybutyryl-CoA epimerase / enoyl-CoA isomerase: fadB.
(S)-3-Hydroxyisobutyrate <=> (S)-Methylmalonate semialdehyde. (S)-3-Hydroxyisobutyrate + NAD+ <=> (S)-Methylmalonate semialdehyde + NADH + H+ (R05066, EC 1.1.1.31). Catalysed by 3-hydroxyisobutyrate dehydrogenase: mmsB (EAO82_06650).
(S)-Methylmalonate semialdehyde => Methylmalonate. (S)-Methylmalonate semialdehyde + NAD+ + H2O <=> Methylmalonate + NADH + H+ (R03869, EC 1.2.1.3). Catalysed by aldehyde dehydrogenase (NAD+): EAO82_09170, EAO82_13165, EAO82_00345.
3-Methylcrotonyl-CoA <=> 3-Hydroxyisovaleryl-CoA. 3-Hydroxyisovaleryl-CoA <=> 3-Methylcrotonyl-CoA + H2O (R04137, EC 4.2.1.17). Catalysed by 3-hydroxyacyl-CoA dehydrogenase / enoyl-CoA hydratase / 3-hydroxybutyryl-CoA epimerase: EAO82_08340, EAO82_04795; 3-hydroxyacyl-CoA dehydrogenase / enoyl-CoA hydratase / 3-hydroxybutyryl-CoA epimerase / enoyl-CoA isomerase: fadB.
Acetoacetate <=> Acetoacetyl-CoA. Succinyl-CoA + Acetoacetate <=> Succinate + Acetoacetyl-CoA (R00410, EC 2.8.3.5). Catalysed by 3-oxoacid CoA-transferase subunit A: EAO82_08940; 3-oxoacid CoA-transferase subunit B: EAO82_08935.
Acetoacetate => Acetoacetyl-CoA. ATP + Acetoacetate + CoA <=> AMP + Diphosphate + Acetoacetyl-CoA (R01357, EC 6.2.1.16). Catalysed by acetoacetyl-CoA synthetase: EAO82_01895.
L-Valine <=> 3-Methyl-2-oxobutanoic acid. L-Valine + 2-Oxoglutarate <=> 3-Methyl-2-oxobutanoic acid + L-Glutamate (R01214, EC 2.6.1.42). Catalysed by branched-chain amino acid aminotransferase: EAO82_17715.
L-Valine <=> 3-Methyl-2-oxobutanoic acid. L-Valine + H2O + NAD+ <=> 3-Methyl-2-oxobutanoic acid + Ammonia + NADH + H+ (R01434, EC 1.4.1.9). Catalysed by leucine dehydrogenase: EAO82_18830.
2-Methyl-3-oxopropanoate => Propanoyl-CoA. 2-Methyl-3-oxopropanoate + CoA + NAD+ <=> Propanoyl-CoA + CO2 + NADH + H+ (R00922, EC 1.2.1.27). Catalysed by malonate-semialdehyde dehydrogenase (acetylating) / methylmalonate-semialdehyde dehydrogenase: mmsA (EAO82_00120).
L-Isoleucine <=> (S)-3-Methyl-2-oxopentanoic acid. L-Isoleucine + 2-Oxoglutarate <=> (S)-3-Methyl-2-oxopentanoic acid + L-Glutamate (R02199, EC 2.6.1.42). Catalysed by branched-chain amino acid aminotransferase: EAO82_17715.
L-3-Aminoisobutanoate <=> (S)-Methylmalonate semialdehyde. L-Alanine + (S)-Methylmalonate semialdehyde <=> Pyruvate + L-3-Aminoisobutanoate (R04187, EC 2.6.1.18). Catalysed by beta-alanine--pyruvate transaminase: EAO82_00115.

## Modules complete in this genome
Leucine degradation, leucine => acetoacetate + acetyl-CoA (M00036)
